Organism: Sungouiella intermedia. Proteins placed by automatic annotation (unreviewed entries).

Member: enoyl-CoA hydratase 2 (EC 4.2.1.119); (3R)-hydroxyacyl-CoA dehydrogenase (EC 1.1.1.n12). Genes: SAMEA4029010_CIC11G00000002698 (A0A1L0BPR5)
  a (3R)-3-hydroxyacyl-CoA = a (2E)-enoyl-CoA + H2O [RHEA:26526]
  a (3R)-3-hydroxyacyl-CoA + NAD(+) = a 3-oxoacyl-CoA + NADH + H(+) [RHEA:32711]

Pathway: fatty acid beta-oxidation (lipid metabolism) in Sungouiella intermedia.
